5-phospho-alpha-D-ribose 1-diphosphate biosynthesis in Chelonobacter oris

Class: Metabolic intermediate biosynthesis. Proteins placed by automatic annotation (unreviewed entries).

Sub-pathway: 5-phospho-alpha-D-ribose 1-diphosphate from D-ribose 5-phosphate (route I)
Step 1 of 1: ribose-phosphate diphosphokinase (EC 2.7.6.1). Genes: prs (OA57_01970, A0A0A3AVB5)
  D-ribose 5-phosphate + ATP = 5-phospho-alpha-D-ribose 1-diphosphate + AMP + H(+) [RHEA:15609]

Not placed at a step:
Member: phosphopentomutase (EC 5.4.2.7). Genes: deoB (OA57_01125, A0A0A3APS9)
  alpha-D-ribose 1-phosphate = D-ribose 5-phosphate [RHEA:18793]
  2-deoxy-alpha-D-ribose 1-phosphate = 2-deoxy-D-ribose 5-phosphate [RHEA:27658]
